HIF-1 signaling pathway - Puma concolor (puma)
KEGG pathway pcoo04066
Organism: Puma concolor (puma) (Eukaryotes > Animals > Mammals > Carnivora)
Projected from a reference pathway through KEGG orthologs, so not all of it need apply to this organism.
Class: Environmental Information Processing > Signal transduction

Hypoxia-inducible factor 1 (HIF-1) is a transcription factor that functions as a master regulator of oxygen homeostasis. It consists of two subunits: an inducibly-expressed HIF-1alpha subunit and a constitutively-expressed HIF-1beta subunit. Under normoxia, HIF-1 alpha undergoes hydroxylation at specific prolyl residues which leads to an immediate ubiquitination and subsequent proteasomal degradation of the subunit. In contrast, under hypoxia, HIF-1 alpha subunit becomes stable and interacts with coactivators such as p300/CBP to modulate its transcriptional activity. Eventually, HIF-1 acts as a master regulator of numerous hypoxia-inducible genes under hypoxic conditions. The target genes of HIF-1 encode proteins that increase O2 delivery and mediate adaptive responses to O2 deprivation. Despite its name, HIF-1 is induced not only in response to reduced oxygen availability but also by other stimulants, such as nitric oxide, or various growth factors.

Interactions and regulation (reference wiring, genes placed by orthology)
* Key: -> activation, -| inhibition, => induced expression, =| repressed expression, --- binding, -+- dissociation, ..> indirect effect, -/- lost interaction, ... state change.
* IL6 -> IL6R
* IL6R -> STAT3 (indirect effect)
* STAT3 => HIF1A
* IFNG -> IFNGR1/IFNGR2
* IFNGR1/IFNGR2 -> RELA/NFKB1 (indirect effect)
* RELA/NFKB1 => HIF1A
* EGF/IGF1 -> INSR group (INSR, EGFR, IGF1R, ERBB2)
* INSR group -> MAP2K1/MAP2K2; PIK3CD group (PIK3CD, PIK3CB, PIK3CA, PIK3R1, PIK3R3) (indirect effect)
* MAP2K1/MAP2K2 -> MAPK3/MAPK1
* MAPK3/MAPK1 -> MKNK1
* MKNK1 -> EIF4E/EIF4E1B/EIF4E2
* PIK3CD group -> AKT2/AKT3
* AKT2/AKT3 -> MTOR (indirect effect)
* MTOR -> RPS6KB1
* RPS6KB1 -> RPS6/112866810 [RP-S6e]
* Lipopolysaccharide -> TLR4
* TLR4 -> RELA/NFKB1 (indirect effect)
* the complex of VHL + RBX1 + ELOB/112868166 [ELOB] + ELOC/112862114 [ELOC] -| HIF1A (ubiquitination)
* Nitric oxide -| EGLN2/EGLN1/EGLN3
* EGLN2/EGLN1/EGLN3 -> HIF1A
* Oxygen -> EGLN2/EGLN1/EGLN3
* Fe2+ -> EGLN2/EGLN1/EGLN3
* the complex of ARNT + CREBBP/EP300 + HIF1A => TIMP1; LTBR; TF/112850510 [TF]; TFRC; VEGFA; FLT1; EGF; SERPINE1; ANGPT1/ANGPT2/ANGPT4; TEK; EDN1; NOS2; NOS3; HMOX1; NPPA; SLC2A1; PDK1; HKDC1 group (HKDC1, HK1, HK3, HK2); PFKL/PFKM/PFKP; 112854162 [GAPDH]/112854285 [GAPDH]/112867909 [GAPDH]; ALDOC/ALDOA/ALDOB; PGK2/PGK1; PFKFB3; LDHAL6B group (LDHAL6B, LDHB, 112860194 [LDH], 112860447 [LDH], 112865086 [LDH], 112865275 [LDH], 112867969 [LDH], 112868781 [LDH]); BCL2; CDKN1A/CDKN1B; ENO3/ENO2/ENO1
* Ascorbate -> EGLN2/EGLN1/EGLN3
* 2-Oxoglutarate -> EGLN2/EGLN1/EGLN3
* CYBB -> Superoxide
* Superoxide -> PLCG1/PLCG2
* PLCG1/PLCG2 -> Diacylglycerol; D-myo-Inositol 1,4,5-trisphosphate
* Diacylglycerol -> PRKCA/PRKCB/PRKCG
* PRKCA/PRKCB/PRKCG -> MTOR
* PRKCA/PRKCB/PRKCG -| EGLN2/EGLN1/EGLN3
* Calcium cation -> CAMK2G group (CAMK2G, CAMK2D, CAMK2B, CAMK2A)
* CAMK2G group -> CREBBP/EP300
* PDK1 -| PDHA2/PDHA1/PDHB (phosphorylation)

Genes
* MKNK1 (112848719): MAP kinase-interacting serine/threonine-protein kinase 1 isoform X1 [K04372; EC 2.7.11.1]
* PIK3CD (112848856): phosphatidylinositol 4,5-bisphosphate 3-kinase catalytic subunit delta isoform [K00922; EC 2.7.1.153]
* MTOR (112848905): serine/threonine-protein kinase mTOR [K07203; EC 2.7.11.1]
* PIK3CB (112849397): phosphatidylinositol 4,5-bisphosphate 3-kinase catalytic subunit beta isoform [K00922; EC 2.7.1.153]
* PFKL (112849426): ATP-dependent 6-phosphofructokinase, liver type [K00850; EC 2.7.1.11]
* PIK3CA (112849524): phosphatidylinositol 4,5-bisphosphate 3-kinase catalytic subunit alpha isoform [K00922; EC 2.7.1.153]
* TFRC (112849595): transferrin receptor protein 1 [K06503]
* TF (112849690): serotransferrin-like [K14736]
* IFNGR2 (112849760): interferon gamma receptor 2 [K05133]
* 112850510: LOW QUALITY PROTEIN: inhibitor of carbonic anhydrase-like [K14736]
* PRKCG (112850908): protein kinase C gamma type [K19663; EC 2.7.11.13]
* AKT2 (112851313): RAC-beta serine/threonine-protein kinase [K04456; EC 2.7.11.1]
* EGLN2 (112851320): LOW QUALITY PROTEIN: egl nine homolog 2 [K09592; EC 1.14.11.29]
* EGLN1 (112851497): LOW QUALITY PROTEIN: egl nine homolog 1 [K09592; EC 1.14.11.29]
* IL6R (112851720): LOW QUALITY PROTEIN: interleukin-6 receptor subunit alpha [K05055]
* RELA (112851941): transcription factor p65 [K04735]
* RPS6KB1 (112852203): ribosomal protein S6 kinase beta-1 isoform X1 [K04688; EC 2.7.11.1]
* PDHB (112852567): pyruvate dehydrogenase E1 component subunit beta, mitochondrial isoform X1 [K00162; EC 1.2.4.1]
* MAP2K2 (112852828): dual specificity mitogen-activated protein kinase kinase 2 [K04369; EC 2.7.12.2]
* INSR (112852904): insulin receptor [K04527; EC 2.7.10.1]
* PRKCB (112853117): protein kinase C beta type [K19662; EC 2.7.11.13]
* CREBBP (112853175): CREB-binding protein [K04498; EC 2.3.1.48]
* ELOB (112853187): elongin-B [K03873]
* EDN1 (112853681): endothelin-1 [K16366]
* STAT3 (112853996): signal transducer and activator of transcription 3 [K04692]
* ERBB2 (112854095): receptor tyrosine-protein kinase erbB-2 [K05083; EC 2.7.10.1]
* 112854162: LOW QUALITY PROTEIN: glyceraldehyde-3-phosphate dehydrogenase-like [K00134; EC 1.2.1.12]
* HKDC1 (112854256): putative hexokinase HKDC1 [K00844; EC 2.7.1.1]
* 112854285: LOW QUALITY PROTEIN: glyceraldehyde-3-phosphate dehydrogenase-like [K00134; EC 1.2.1.12]
* CAMK2G (112854376): calcium/calmodulin-dependent protein kinase type II subunit gamma [K04515; EC 2.7.11.17]
* ALDOC (112854660): fructose-bisphosphate aldolase C [K01623; EC 4.1.2.13]
* HK1 (112854661): hexokinase-1 isoform X1 [K00844; EC 2.7.1.1]
* NOS2 (112855216): nitric oxide synthase, inducible [K13241; EC 1.14.13.39]
* HIF1A (112855387): hypoxia-inducible factor 1-alpha [K08268]
* IGF1R (112855479): insulin-like growth factor 1 receptor [K05087; EC 2.7.10.1]
* MAP2K1 (112855545): dual specificity mitogen-activated protein kinase kinase 1 [K04368; EC 2.7.12.2]
* TEK (112856283): angiopoietin-1 receptor [K05121; EC 2.7.10.1]
* ALDOA (112856372): fructose-bisphosphate aldolase A [K01623; EC 4.1.2.13]
* EGLN3 (112856377): egl nine homolog 3 isoform X1 [K09592; EC 1.14.11.29]
* MAPK3 (112856394): mitogen-activated protein kinase 3 [K04371; EC 2.7.11.24]
* ENO3 (112857152): beta-enolase [K01689; EC 4.2.1.11]
* PLCG2 (112857487): 1-phosphatidylinositol 4,5-bisphosphate phosphodiesterase gamma-2 [K05859; EC 3.1.4.11]
* EGF (112858016): pro-epidermal growth factor isoform X1 [K04357]
* NFKB1 (112858048): nuclear factor NF-kappa-B p105 subunit isoform X1 [K02580]
* VHL (112858302): von Hippel-Lindau disease tumor suppressor isoform X1 [K03871]
* PDHA2 (112858492): pyruvate dehydrogenase E1 component subunit alpha, testis-specific form, mitochondrial isoform X1 [K00161; EC 1.2.4.1]
* CAMK2D (112858645): calcium/calmodulin-dependent protein kinase type II subunit delta isoform X1 [K04515; EC 2.7.11.17]
* EIF4E (112858783): eukaryotic translation initiation factor 4E [K03259]
* ANGPT1 (112859408): angiopoietin-1 isoform X1 [K05465]
* ELOC (112859773): elongin-C [K03872]
* CAMK2B (112859917): calcium/calmodulin-dependent protein kinase type II subunit beta [K04515; EC 2.7.11.17]
* EGFR (112860068): epidermal growth factor receptor [K04361; EC 2.7.10.1]
* SERPINE1 (112860099): plasminogen activator inhibitor 1 [K03982]
* TLR4 (112860159): toll-like receptor 4 [K10160]
* 112860194: uncharacterized protein LOC112860194 [K00016; EC 1.1.1.27]
* HK3 (112860292): hexokinase-3 [K00844; EC 2.7.1.1]
* CAMK2A (112860328): calcium/calmodulin-dependent protein kinase type II subunit alpha isoform X1 [K04515; EC 2.7.11.17]
* 112860447: LOW QUALITY PROTEIN: L-lactate dehydrogenase A chain-like [K00016; EC 1.1.1.27]
* EIF4E1B (112860530): eukaryotic translation initiation factor 4E type 1B [K03259]
* FLT1 (112860856): vascular endothelial growth factor receptor 1 [K05096; EC 2.7.10.1]
* NPPA (112861584): natriuretic peptides A [K12334]
* PIK3R1 (112861619): phosphatidylinositol 3-kinase regulatory subunit alpha isoform X1 [K02649]
* IFNGR1 (112861963): interferon gamma receptor 1 [K05132]
* LDHAL6B (112861983): L-lactate dehydrogenase A-like 6A [K00016; EC 1.1.1.27]
* 112862114: elongin-C-like [K03872]
* PGK2 (112862448): phosphoglycerate kinase 2 [K00927; EC 2.7.2.3]
* VEGFA (112862794): vascular endothelial growth factor A [K05448]
* CDKN1A (112862831): cyclin-dependent kinase inhibitor 1 [K06625]
* AKT3 (112863208): RAC-gamma serine/threonine-protein kinase [K04456; EC 2.7.11.1]
* EP300 (112863262): histone acetyltransferase p300 [K04498; EC 2.3.1.48]
* RBX1 (112863270): E3 ubiquitin-protein ligase RBX1 [K03868; EC 2.3.2.32]
* HMOX1 (112863337): heme oxygenase 1 [K00510; EC 1.14.14.18]
* SLC2A1 (112863407): solute carrier family 2, facilitated glucose transporter member 1 [K07299]
* IFNG (112863468): interferon gamma [K04687]
* IGF1 (112863499): insulin-like growth factor I isoform X1 [K05459]
* ALDOB (112864387): fructose-bisphosphate aldolase B [K01623; EC 4.1.2.13]
* PRKCA (112864470): LOW QUALITY PROTEIN: protein kinase C alpha type [K02677; EC 2.7.11.13]
* 112865086: L-lactate dehydrogenase C chain isoform X1 [K00016; EC 1.1.1.27]
* 112865275: L-lactate dehydrogenase A chain isoform X1 [K00016; EC 1.1.1.27]
* NOS3 (112866504): LOW QUALITY PROTEIN: nitric oxide synthase, endothelial [K13242; EC 1.14.13.39]
* IL6 (112866659): interleukin-6 [K05405]
* 112866810: small subunit ribosomal protein S6e [K02991]
* RPS6 (112866994): 40S ribosomal protein S6 [K02991]
* LTBR (112867185): tumor necrosis factor receptor superfamily member 3 [K03159]
* PFKM (112867258): ATP-dependent 6-phosphofructokinase, muscle type isoform X1 [K00850; EC 2.7.1.11]
* CUL2 (112867260): cullin-2 isoform X1 [K03870]
* LDHB (112867342): L-lactate dehydrogenase B chain [K00016; EC 1.1.1.27]
* CDKN1B (112867392): cyclin-dependent kinase inhibitor 1B [K06624]
* ENO2 (112867901): gamma-enolase [K01689; EC 4.2.1.11]
* 112867909: glyceraldehyde-3-phosphate dehydrogenase-like [K00134; EC 1.2.1.12]
* 112867969: LOW QUALITY PROTEIN: L-lactate dehydrogenase A chain-like [K00016; EC 1.1.1.27]
* PFKFB3 (112867997): 6-phosphofructo-2-kinase/fructose-2, 6-bisphosphatase 3 [K01103; EC 2.7.1.105, 3.1.3.46]
* PFKP (112868005): ATP-dependent 6-phosphofructokinase, platelet type [K00850; EC 2.7.1.11]
* 112868166: elongin-B-like [K03873]
* BCL2 (112868295): LOW QUALITY PROTEIN: apoptosis regulator Bcl-2 [K02161]
* 112868781: L-lactate dehydrogenase B chain-like [K00016; EC 1.1.1.27]
* PIK3R3 (112868847): phosphoinositide-3-kinase regulatory subunit alpha/beta/delta [K02649]
* PLCG1 (112869500): 1-phosphatidylinositol 4,5-bisphosphate phosphodiesterase gamma-1 [K01116; EC 3.1.4.11]
* ANGPT4 (112869557): LOW QUALITY PROTEIN: angiopoietin-4 [K05467]
* EPAS1 (112869635): endothelial PAS domain-containing protein 1 [K09095]
* HK2 (112869712): hexokinase-2 [K00844; EC 2.7.1.1]
* ANGPT2 (112869986): angiopoietin-2 isoform X1 [K05466]
* MAPK1 (112870302): mitogen-activated protein kinase 1 [K04371; EC 2.7.11.24]
* TIMP1 (112870583): metalloproteinase inhibitor 1 [K16451]
* PGK1 (112871007): phosphoglycerate kinase 1 [K00927; EC 2.7.2.3]
* PDK1 (112871012): pyruvate dehydrogenase (acetyl-transferring) kinase isozyme 1, mitochondrial [K12077; EC 2.7.11.2]
* CYBB (112871449): NADPH oxidase 2 [K21421; EC 1.-.-.-]
* EIF4E2 (112871645): eukaryotic translation initiation factor 4E type 2 isoform X1 [K03259]
* PDHA1 (112871680): pyruvate dehydrogenase E1 component subunit alpha, somatic form, mitochondrial isoform X1 [K00161; EC 1.2.4.1]
* ENO1 (112871814): alpha-enolase [K01689; EC 4.2.1.11]
* ARNT (112872033): aryl hydrocarbon receptor nuclear translocator isoform X1 [K09097]

Compounds on the reference map, across all species
ATP; Oxygen; Pyruvate; Acetyl-CoA; 2-Oxoglutarate; D-Glucose; Ascorbate; Calcium cation; Diacylglycerol; (S)-Lactate; Lipopolysaccharide; Nitric oxide; Superoxide; D-myo-Inositol 1,4,5-trisphosphate; Fe2+

Related pathways
* Citrate cycle (TCA cycle); MAPK signaling pathway; Calcium signaling pathway; Ubiquitin mediated proteolysis; mTOR signaling pathway; PI3K-Akt signaling pathway; VEGF signaling pathway
